Leukotriene B4 biosynthesis in Amphilophus citrinellus

Class: Lipid metabolism. Proteins placed by automatic annotation (unreviewed entries).

Member: leukotriene-A4 hydrolase (EC 3.3.2.6). Genes: ENSACIG00000005748.1 (A0A3Q0RB53)
  leukotriene A4 + H2O = leukotriene B4 [RHEA:22324]
